FAD biosynthesis in Caballeronia glathei

Class: Cofactor biosynthesis. Proteins placed by automatic annotation (unreviewed entries).

Sub-pathway: FAD from FMN
Step 1 of 1: FAD synthase (EC 2.7.7.2); riboflavin kinase (EC 2.7.1.26). Genes: BG61_06135 (A0A069PQM9), BG61_11650 (A0A069PWZ2)
  FMN + ATP + H(+) = FAD + diphosphate [RHEA:17237]
  riboflavin + ATP = FMN + ADP + H(+) [RHEA:14357]
